# Mgll
Organism: Rattus norvegicus (translated from human by orthology)
Evidence: text mining, prediction, high-throughput screens or automatic expansion of pathway diagrams; not curated as such by hand
Identifier: A0A8I5ZPF3

Text-mined or predicted regulation:
Prdm5 induces transcription of Mgll [ExTRI; PMID 23873026]
Transcription factors without a cited paper, each regulates transcription of Mgll: A0A0G2JXN7, Esrra, Nfic [HOCOMOCO, ReMap, DoRothEA confidence C]; A0A8I5ZMQ8, Mitf, Spi1, Tal1, Tfap2c [PAZAR, ReMap, DoRothEA confidence B]; A0A8I5ZMT2, A0A8I5ZW83, A0A8I6AKC1, A6HJ62, A6KC47, Ascl1, Atf2, Atf3, Bach2, Bcl11a, Bcl6, Bhlhe40, Bmal1, Cdx2, Cebpb, Clock, Crem, Elf3, Epas1, Erg, Ets1, Fosl2, Foxm1, Foxo1, Grhl2, Gtf2b, Hnf1b, Hsf1, Irf1, Klf6, Max, Mbd3, Mnt, Myc, Myod1, Nfatc1, Nfe2, Nr1h2, Nr3c1, Pax5, Pgr, Rara, Rbpj, Rela, Runx1, Runx2, Runx3, Smad3, Snai2, Sp1, Tcf12, Tcf3, Tcf7, Terf2, Twist1, Yy1, Zc3h8, Zeb1, Znf143, Zzz3 [ReMap, DoRothEA confidence D]; A6IHU9, E2f4, Esr1, Foxa1, Gata3 [PAZAR, DoRothEA confidence D]; Batf, Ebf1, Mef2a, Mef2c [ENCODE-distal, ReMap, DoRothEA confidence D]; Egr1 [ENCODE-distal, PAZAR, DoRothEA confidence D]; Ep300, Nfkb1 [ENCODE-distal]; Fli1 [ARACNe-GTEx, ReMap, DoRothEA confidence C]; Fos [JASPAR, PAZAR, ReMap, DoRothEA confidence B]; Gata2 [ARACNe-GTEx, PAZAR, DoRothEA confidence D]